One subsystem of 16bestgem Ectocarpus fasciculatus MALE, a genome-scale metabolic model of Ectocarpus fasciculatus: 3 reactions and 7 genes.

- L-aspartate 4-semialdehyde + phosphate + NADP+ <-> L-aspartyl-4-phosphate + NADPH + H+ in the cytosol. L-Aspartate-4-semialdehyde:NADP+ oxidoreductase (phosphorylating), encoded by E_fasciculatus_M_contig26_8634_1.
- L-aspartate + ATP -> L-aspartyl-4-phosphate + ADP in the cytosol. ATP:L-aspartate 4-phosphotransferase, encoded by (E_fasciculatus_M_contig432_13076_1) or (E_fasciculatus_M_contig16_4543_1) or (E_fasciculatus_M_contig151_4060_1) or (E_fasciculatus_M_contig26_8707_1 and E_fasciculatus_M_contig113_1656_1).
- L-2,4-diaminobutanoate + acetyl-CoA <-> (2S)-4-acetamido-2-aminobutanoate + CoA + H+ in the cytosol. L-2,4-diaminobutyrate acetyltransferase, encoded by E_fasciculatus_M_contig262_8806_1.

Genes: E_fasciculatus_M_contig26_8634_1, E_fasciculatus_M_contig432_13076_1, E_fasciculatus_M_contig16_4543_1, E_fasciculatus_M_contig151_4060_1, E_fasciculatus_M_contig26_8707_1, E_fasciculatus_M_contig113_1656_1, E_fasciculatus_M_contig262_8806_1

Subsystem: ectoine biosynthesis